# Two-component system - Serratia ureilytica
KEGG pathway suri02020
Organism: Serratia ureilytica (Prokaryotes > Bacteria > Enterobacteria > Serratia)
The steps and any description are KEGG's general ones. This genome's genes are matched to them by orthology.
Class: Environmental Information Processing > Signal transduction

Two-component signal transduction systems enable bacteria to sense, respond, and adapt to changes in their environment or in their intracellular state. Each two-component system consists of a sensor protein-histidine kinase (HK) and a response regulator (RR). In the prototypical two-component pathway, the sensor HK phosphorylates its own conserved His residue in response to a signal(s) in the environment. Subsequently, the phosphoryl group of HK is transferred onto a specific Asp residue on the RR. The activated RR can then effect changes in cellular physiology, often by regulating gene expression. Two-component pathways thus often enable cells to sense and respond to stimuli by inducing changes in transcription.

Interactions and regulation (reference wiring, genes placed by orthology):
  Orthophosphate is linked to phoR (relation type not given).
  phoR activates phoB by phosphorylation.
  phoB induces expression of phoA/J0X03_02870 [ALP].
  Nitrate/Nitrite is linked to narX and narQ (relation type not given).
  narX activates narL by phosphorylation.
  narL represses expression of frdA, J0X03_22205 [frdB], frdC and frdD.
  narL induces expression of J0X03_09520 [narG], narH, narJ and narI.
  narQ activates J0X03_05995 [narP] and narL by phosphorylation.
  Magnesium cation is linked to phoQ (relation type not given).
  phoQ activates phoP by phosphorylation.
  Polymyxin B is linked to phoQ (relation type not given).
  Potassium cation is linked to envZ (relation type not given).
  envZ activates ompR by phosphorylation.
  ompR induces expression of ompC.
  D-Glucose 6-phosphate is linked to uhpC/J0X03_23365 [uhpC] (relation type not given).
  uhpC/J0X03_23365 [uhpC] activates uhpB.
  uhpB activates uhpA by phosphorylation.
  rstB activates rstA by phosphorylation.
  cpxA activates cpxR by phosphorylation.
  cpxR induces expression of degP and mzrA.
  mzrA activates envZ.
  creC activates creB by phosphorylation.
  D-Glucose is linked to the complex of rcsC + rcsF (relation type not given).
  The complex of rcsC + rcsF activates rcsD by phosphorylation.
  rcsD activates the complex of rcsA/J0X03_05965 [rcsA] + rcsB/J0X03_04110 [rcsB] by phosphorylation.
  csrA induces expression of barA.
  barA activates uvrY by phosphorylation.
  Fe3+ is linked to pmrB (relation type not given).
  pmrB activates pmrA by phosphorylation.
  pmrA induces expression of arnB.
  Copper is linked to J0X03_16290 [cusS] (relation type not given).
  J0X03_16290 [cusS] activates J0X03_16295 [cusR] by phosphorylation.
  baeS activates baeR by phosphorylation.
  baeR induces expression of mdtD and acrD.
  baeR represses expression of J0X03_05615 [mdtA], J0X03_05610 [mdtB] and mdtC.
  L-Noradrenaline/L-Adrenaline activates qseC.
  qseC activates J0X03_03410 [qseB] by phosphorylation.
  J0X03_03410 [qseB] induces expression of J0X03_09290 [fliC], J0X03_09295 [fliA], motA, flhD and flhC.
  Potassium cation activates kdpD.
  kdpD activates kdpE by phosphorylation.
  kdpE induces expression of kdpA, kdpB, kdpC and J0X03_17770 [kdpF].
  Ubiquinone/Menaquinone/2-Demethylmenaquinone inhibits arcB.
  arcB activates arcA by phosphorylation.
  J0X03_06770 [tctE] activates tctD by phosphorylation.
  tctD induces expression of J0X03_06745 [tctA], J0X03_06750 [tctB] and J0X03_06755 [tctC].
  L-Noradrenaline/L-Adrenaline is linked to qseC (relation type not given).
  Citrate is linked to J0X03_04755 [dpiB] (relation type not given).
  J0X03_04755 [dpiB] activates dpiA/J0X03_04750 [dpiA] by phosphorylation.
  dpiA/J0X03_04750 [dpiA] induces expression of citC, citD, citE, citF, citX, citG and J0X03_07900 [citT].
  Fumarate is linked to J0X03_14100 [dcuS] (relation type not given).
  J0X03_14100 [dcuS] activates dcuR by phosphorylation.
  dcuR induces expression of J0X03_14685 [dcuB].
  Pyruvate activates J0X03_01375 [btsS].
  J0X03_01375 [btsS] activates yehT by phosphorylation.
  Pyruvate activates J0X03_06420 [pyrS].
  J0X03_06420 [pyrS] activates J0X03_06415 [pyrR] by phosphorylation.
  J0X03_06415 [pyrR] induces expression of J0X03_06405 [oxlT].

Genes:
  phoR (J0X03_18945): phosphate regulon sensor histidine kinase PhoR [K07636; EC 2.7.13.3]
  phoB (J0X03_18950): phosphate response regulator transcription factor PhoB [K07657]
  J0X03_02870: alkaline phosphatase [K01077; EC 3.1.3.1]
  phoA (J0X03_16190): alkaline phosphatase [K01077; EC 3.1.3.1]
  J0X03_18940: phosphate ABC transporter substrate-binding protein PstS family protein [K02040]
  pstS (J0X03_23925): phosphate ABC transporter substrate-binding protein PstS [K02040]
  phoQ (J0X03_13795): two-component system sensor histidine kinase PhoQ [K07637; EC 2.7.13.3]
  phoP (J0X03_13790): two-component system response regulator PhoP [K07660]
  envZ (J0X03_01205): two-component system sensor histidine kinase EnvZ [K07638; EC 2.7.13.3]
  ompR (J0X03_01200): two-component system response regulator OmpR [K07659]
  ompC (J0X03_07175): porin OmpC [K09475]
  ompC (J0X03_15135): porin OmpC [K09476]
  cpxA (J0X03_00310): envelope stress sensor histidine kinase CpxA [K07640; EC 2.7.13.3]
  cpxR (J0X03_00315): envelope stress response regulator transcription factor CpxR [K07662]
  mzrA (J0X03_02670): EnvZ/OmpR regulon moderator MzrA [K25864]
  rstB (J0X03_11050): two-component system sensor histidine kinase RstB [K07639; EC 2.7.13.3]
  rstA (J0X03_11055): two-component system response regulator RstA [K07661]
  degP (J0X03_20235): serine endoprotease DegP [K04771; EC 3.4.21.107]
  creC (J0X03_03895): two-component system sensor histidine kinase CreC [K07641; EC 2.7.13.3]
  creB (J0X03_03890): two-component system response regulator CreB [K07663]
  baeS (J0X03_05595): two-component system sensor histidine kinase BaeS [K07642; EC 2.7.13.3]
  baeR (J0X03_05590): two-component system response regulator BaeR [K07664]
  J0X03_05615: MdtA/MuxA family multidrug efflux RND transporter periplasmic adaptor subunit [K07799]
  J0X03_05610: MdtB/MuxB family multidrug efflux RND transporter permease subunit [K07788]
  mdtC (J0X03_05605): multidrug efflux RND transporter permease subunit MdtC [K07789]
  mdtD (J0X03_05600): multidrug transporter subunit MdtD [K18326]
  acrD (J0X03_05985): multidrug efflux RND transporter permease AcrD [K18324]
  pmrB (J0X03_21885): two-component system sensor histidine kinase PmrB [K07643; EC 2.7.13.3]
  pmrA (J0X03_21880): two-component system response regulator PmrA [K07771]
  arnB (J0X03_13105): UDP-4-amino-4-deoxy-L-arabinose aminotransferase [K07806; EC 2.6.1.87]
  J0X03_16290: heavy metal sensor histidine kinase [K07644; EC 2.7.13.3]
  J0X03_16295: heavy metal response regulator transcription factor [K07665]
  qseC (J0X03_03415): two-component system sensor histidine kinase QseC [K07645; EC 2.7.13.3]
  J0X03_03410: response regulator [K07666]
  flhD (J0X03_09025): flagellar transcriptional regulator FlhD [K02403]
  flhC (J0X03_09030): flagellar transcriptional regulator FlhC [K02402]
  J0X03_09290: flagellin FliC [K02406]
  J0X03_09295: RNA polymerase sigma factor FliA [K02405]
  motA (J0X03_09035): flagellar motor stator protein MotA [K02556]
  kdpD (J0X03_17790): two-component system sensor histidine kinase KdpD [K07646; EC 2.7.13.3]
  kdpE (J0X03_17795): two-component system response regulator KdpE [K07667]
  kdpA (J0X03_17775): potassium-transporting ATPase subunit KdpA [K01546]
  kdpB (J0X03_17780): potassium-transporting ATPase subunit KdpB [K01547; EC 7.2.2.6]
  kdpC (J0X03_17785): potassium-transporting ATPase subunit KdpC [K01548]
  J0X03_17770: K(+)-transporting ATPase subunit F [K01545]
  J0X03_07365: NapC/NirT family cytochrome c [K03532]
  arcB (J0X03_02580): aerobic respiration two-component sensor histidine kinase ArcB [K07648; EC 2.7.13.3]
  arcA (J0X03_20765): two-component system response regulator ArcA [K07773]
  J0X03_06770: sensor histidine kinase N-terminal domain-containing protein [K07649; EC 2.7.13.3]
  tctD (J0X03_06765): transcriptional regulator TctD [K07774]
  J0X03_06745: tripartite tricarboxylate transporter permease [K07793]
  J0X03_06750: tripartite tricarboxylate transporter TctB family protein [K07794]
  J0X03_06755: tripartite tricarboxylate transporter substrate binding protein [K07795]
  dnaA (J0X03_23810): chromosomal replication initiator protein DnaA [K02313]
  J0X03_22435: TonB-dependent siderophore receptor [K19611]
  J0X03_04755: sensor histidine kinase [K07700; EC 2.7.13.3]
  J0X03_04750: response regulator [K07702]
  dpiA (J0X03_07865): two-component response regulator DpiA [K07702]
  citC (J0X03_07870): [citrate (pro-3S)-lyase] ligase [K01910; EC 6.2.1.22]
  citD (J0X03_07875): citrate lyase acyl carrier protein [K01646]
  citE (J0X03_07880): citrate (pro-3S)-lyase subunit beta [K01644; EC 4.1.3.34]
  citF (J0X03_07885): citrate lyase subunit alpha [K01643; EC 2.8.3.10]
  citX (J0X03_07890): citrate lyase holo-[acyl-carrier protein] synthase [K05964; EC 2.7.7.61]
  citG (J0X03_07895): triphosphoribosyl-dephospho-CoA synthase CitG [K05966; EC 2.4.2.52]
  J0X03_07900: anion permease [K09477]
  J0X03_14100: sensor histidine kinase [K07701; EC 2.7.13.3]
  dcuR (J0X03_14105): two-component system response regulator DcuR [K07703]
  J0X03_14685: anaerobic C4-dicarboxylate transporter [K07792]
  J0X03_16015: NAD-dependent malic enzyme [K00027; EC 1.1.1.38]
  J0X03_13455: 2-hydroxycarboxylate transporter family protein [K11616]
  J0X03_01375: sensor histidine kinase [K27882; EC 2.7.13.3]
  yehT (J0X03_01380): two-component system response regulator BtsR [K27883]
  J0X03_21350: carbon starvation protein
  J0X03_06420: sensor histidine kinase [K27884; EC 2.7.13.3]
  J0X03_06415: response regulator transcription factor [K27885]
  J0X03_06405: OFA family MFS transporter [K08177]
  narX (J0X03_09445): nitrate/nitrite two-component system sensor histidine kinase NarX [K07673; EC 2.7.13.3]
  narL (J0X03_09440): two-component system response regulator NarL [K07684]
  narQ (J0X03_06000): nitrate/nitrite two-component system sensor histidine kinase NarQ [K07674; EC 2.7.13.3]
  J0X03_05995: response regulator [K07685]
  J0X03_09520: nitrate reductase subunit alpha [K00370; EC 1.7.5.1, 1.7.99.-]
  narH (J0X03_09525): nitrate reductase subunit beta [K00371; EC 1.7.5.1, 1.7.99.-]
  narI (J0X03_09535): respiratory nitrate reductase subunit gamma [K00374; EC 1.7.5.1, 1.7.99.-]
  narJ (J0X03_09530): nitrate reductase molybdenum cofactor assembly chaperone [K00373]
  frdA (J0X03_22200): fumarate reductase (quinol) flavoprotein subunit [K00244; EC 1.3.5.1]
  J0X03_22205: succinate dehydrogenase/fumarate reductase iron-sulfur subunit [K00245; EC 1.3.5.1]
  frdC (J0X03_22210): fumarate reductase subunit FrdC [K00246]
  frdD (J0X03_22215): fumarate reductase subunit FrdD [K00247]
  uhpC (J0X03_17255): MFS transporter family glucose-6-phosphate receptor UhpC [K07783]
  J0X03_23365: MFS transporter [K07783]
  uhpB (J0X03_23370): signal transduction histidine-protein kinase/phosphatase UhpB [K07675; EC 2.7.13.3]
  uhpA (J0X03_23375): transcriptional regulator UhpA [K07686]
  J0X03_17245: response regulator transcription factor [K20264]
  rcsF (J0X03_04610): Rcs stress response system protein RcsF [K06080]
  rcsC (J0X03_07150): two-component system sensor histidine kinase RcsC [K07677; EC 2.7.13.3]
  rcsD (J0X03_07160): phosphotransferase RcsD [K07676; EC 2.7.13.3]
  J0X03_05965: LuxR family transcriptional regulator [K07781]
  rcsA (J0X03_08660): transcriptional regulator RcsA [K07781]
  J0X03_04110: response regulator transcription factor [K07687]
  rcsB (J0X03_07155): transcriptional regulator RcsB [K07687]
  barA (J0X03_20230): two-component sensor histidine kinase BarA [K07678; EC 2.7.13.3]
  uvrY (J0X03_14720): UvrY/SirA/GacA family response regulator transcription factor [K07689]
  csrA (J0X03_19870): carbon storage regulator CsrA [K03563]
  J0X03_17540: transporter substrate-binding domain-containing protein [K07679; EC 2.7.13.3]
  J0X03_17535: response regulator transcription factor [K07688]
  J0X03_12580: class
